MapMan bin: RNA biosynthesis > transcriptional regulation > bZIP  transcription factor superfamily > transcription factor (bZIP)
Species: Carpinus fangiana
Database: MapMan bin assignment (PLAZA 5.0)
Identifier: 15.5.4.1
Parent bin: RNA biosynthesis > transcriptional regulation > bZIP  transcription factor superfamily

Genes assigned to this bin (41):
Cfa002319 Cfa003839 Cfa004278 Cfa004385 Cfa004531 Cfa004979 Cfa005046 Cfa005121 Cfa005489 Cfa005557 Cfa005801 Cfa006423 Cfa006907 Cfa007016 Cfa007722 Cfa008820 Cfa010429 Cfa010522 Cfa010834 Cfa011722 Cfa011740 Cfa011829 Cfa012529 Cfa012865 Cfa013170
Cfa013319 Cfa013747 Cfa013872 Cfa013918 Cfa013989 Cfa014151 Cfa014691 Cfa015191 Cfa015333 Cfa015944 Cfa016575 Cfa016599 Cfa018318 Cfa018333 Cfa019613 Cfa019972
